S-adenosyl-L-methionine biosynthesis in Trogon melanurus

Class: Amino-acid biosynthesis. Proteins placed by automatic annotation (unreviewed entries).

Sub-pathway: S-adenosyl-L-methionine from L-methionine
Step 1 of 1: methionine adenosyltransferase (EC 2.5.1.6). Genes: Mat1a (TROMEL_R02416, A0A7L0DYX2)
  L-methionine + ATP + H2O = S-adenosyl-L-methionine + phosphate + diphosphate [RHEA:21080]

Not placed at a step:
Other members. Genes: Mat2b (TROMEL_R12970, A0A7L0EA77)
